Organism: Secundilactobacillus malefermentans. Proteins placed by automatic annotation (unreviewed entries).

Sub-pathway: ppGpp from GTP
Step 1 of 2: GTP diphosphokinase (EC 2.7.6.5). Genes: C5L31_001282 (A0A4R5NNK0)
  GTP + ATP = guanosine 3'-diphosphate 5'-triphosphate + AMP [RHEA:22088]

Not placed at a step:
Other members. Genes: C5L31_000120 (A0A4R5NQ57), C5L31_001222 (A0A4R5NTF5)

Pathway: ppGpp biosynthesis (purine metabolism) in Secundilactobacillus malefermentans.
